One subsystem of AGORA2 Sphingomonas paucimobilis HER1398, a genome-scale metabolic model of Sphingomonas paucimobilis HER1398, version 2.01: 3 reactions and 1 gene.

1. salicylate,NADH:oxygen oxidoreductase, EC 1.14.13.1
   4-Hydroxymethylsalicylate + 2 H+ + NADH + O2 => 4-Hydroxymethylcatechol + CO2 + H2O + NAD+  (cytosol)
   Genes: g.210585.CDS.246

2. salicylate,NADH:oxygen oxidoreductase, EC 1.14.13.1
   2 H+ + m-Cresotic acid + NADH + O2 => 4-Methylcatechol + CO2 + H2O + NAD+  (cytosol)
   Genes: g.210585.CDS.246

3. salicylate,NADH:oxygen oxidoreductase, EC 1.14.13.1
   3-Methylsalicylate + 2 H+ + NADH + O2 => 3-Methylcatechol + CO2 + H2O + NAD+  (cytosol)
   Genes: g.210585.CDS.246

Subsystem: Naphthalene degradation